NAD(+) biosynthesis in Seonamhaeicola maritimus

Class: Cofactor biosynthesis. Proteins placed by automatic annotation (unreviewed entries).

Sub-pathway: iminoaspartate from L-aspartate (oxidase route)
Step 1 of 1: L-aspartate oxidase (EC 1.4.3.16). Genes: nadB (FUA22_12530, A0A5C7GII8)
  L-aspartate + O2 = iminosuccinate + H2O2 [RHEA:25876]

Sub-pathway: quinolinate from L-kynurenine
Step 2 of 3: kynureninase (EC 3.7.1.3). Genes: kynU (FUA22_02370, A0A5C7GKE6)
  3-hydroxy-L-kynurenine + H2O = 3-hydroxyanthranilate + L-alanine + H(+) [RHEA:25143]
  L-kynurenine + H2O = anthranilate + L-alanine + H(+) [RHEA:16813]
Step 3 of 3: 3-hydroxyanthranilate 3,4-dioxygenase (EC 1.13.11.6). Genes: nbaC (FUA22_02345, A0A5C7GJU1)
  3-hydroxyanthranilate + O2 = (2Z,4Z)-2-amino-3-carboxymuconate 6-semialdehyde [RHEA:17953]

Sub-pathway: quinolinate from iminoaspartate
Step 1 of 1: quinolinate synthase (EC 2.5.1.72). Genes: nadA (FUA22_12525, A0A5C7GJ05)
  iminosuccinate + dihydroxyacetone phosphate = quinolinate + phosphate + 2 H2O + H(+) [RHEA:25888]

Sub-pathway: nicotinate D-ribonucleotide from quinolinate
Step 1 of 1: nicotinate-nucleotide diphosphorylase (carboxylating) (EC 2.4.2.19). Genes: nadC (FUA22_17970, A0A5C7GDD4)
  nicotinate beta-D-ribonucleotide + CO2 + diphosphate = quinolinate + 5-phospho-alpha-D-ribose 1-diphosphate + 2 H(+) [RHEA:12733]

Sub-pathway: deamido-NAD(+) from nicotinate D-ribonucleotide
Step 1 of 1: nicotinate-nucleotide adenylyltransferase (EC 2.7.7.18). Genes: nadD (FUA22_12420, A0A5C7GIB0)
  nicotinate beta-D-ribonucleotide + ATP + H(+) = deamido-NAD(+) + diphosphate [RHEA:22860]

Sub-pathway: NAD(+) from deamido-NAD(+) (ammonia route)
Step 1 of 1: NAD(+) synthase (EC 6.3.1.5). Genes: nadE (FUA22_08280, A0A5C7GG07)
  deamido-NAD(+) + NH4(+) + ATP = AMP + diphosphate + NAD(+) + H(+) [RHEA:21188]
